A/V-type ATP synthase in Ruminococcus gnavus ATCC 29149

Genome GCF_009831375.1 (Clostridia); 7 of 8 orthologous groups present.

- NtpA, Archaeal/vacuolar-type H+-ATPase catalytic subunit A/Vma1 (COG1155; EC 7.1.2.2): RGna_RS12685 (WP_004843761.1, 588 aa), RGna_RS13135 (WP_009245393.1, 588 aa)
  ATP + H2O + 4 H(+)(in) = ADP + phosphate + 5 H(+)(out)
- NtpB, Archaeal/vacuolar-type H+-ATPase subunit B/Vma2 (COG1156; EC 7.1.2.2): RGna_RS12690 (WP_004843762.1, 456 aa), RGna_RS13130 (WP_004843888.1, 477 aa)
  ATP + H2O + 4 H(+)(in) = ADP + phosphate + 5 H(+)(out)
- NtpI, Archaeal/vacuolar-type H+-ATPase subunit I/STV1 (COG1269; EC 7.1.2.2): RGna_RS12660 (WP_004843752.1, 670 aa), RGna_RS13155 (WP_004843883.1, 649 aa)
  ATP + H2O + 4 H(+)(in) = ADP + phosphate + 5 H(+)(out)
- NtpE, Archaeal/vacuolar-type H+-ATPase subunit E/Vma4 (COG1390; EC 7.1.2.2): RGna_RS12670 (WP_004843755.1, 197 aa), RGna_RS13140 (WP_009245392.1, 195 aa)
  ATP + H2O + 4 H(+)(in) = ADP + phosphate + 5 H(+)(out)
- NtpD, Archaeal/vacuolar-type H+-ATPase subunit D/Vma8 (COG1394; EC 7.1.2.2): RGna_RS12695 (WP_004843763.1, 221 aa), RGna_RS13125 (WP_004843889.1, 209 aa)
  ATP + H2O + 4 H(+)(in) = ADP + phosphate + 5 H(+)(out)
- NtpF, Archaeal/vacuolar-type H+-ATPase subunit F/Vma7 (COG1436; EC 7.1.2.2): RGna_RS12680 (WP_004843760.1, 105 aa), RGna_RS13145 (WP_004843885.1, 102 aa)
  ATP + H2O + 4 H(+)(in) = ADP + phosphate + 5 H(+)(out)
- NtpC, Archaeal/vacuolar-type H+-ATPase subunit C/Vma6 (COG1527; EC 7.1.2.2): RGna_RS12675 (WP_009245639.1, 323 aa), RGna_RS13160 (WP_004843882.1, 347 aa)
  ATP + H2O + 4 H(+)(in) = ADP + phosphate + 5 H(+)(out)
Not found in this genome: NtpH (COG2811)
